Organism: Halalkaliarchaeum desulfuricum AArc-Sl, genome GCF_002952775.1 (Euryarchaeota); 15 of 21 orthologous groups of one pathway present.

- RpsB, Ribosomal protein S2 (COG0052): AArcSl_RS13755 (WP_119820449.1, 267 aa)
- RpsC, Ribosomal protein S3 (COG0092): AArcSl_RS03485 (WP_119815103.1, 329 aa)
- RpsD, Ribosomal protein S4 or related protein (COG0522): AArcSl_RS13705 (WP_119820421.1, 175 aa)
- RpsE, Ribosomal protein S5 (COG0098): AArcSl_RS03415 (WP_119815061.1, 215 aa)
- RpsG, Ribosomal protein S7 (COG0049): AArcSl_RS02870 (WP_119814763.1, 209 aa)
- RpsH, Ribosomal protein S8 (COG0096): AArcSl_RS03440 (WP_119815076.1, 130 aa)
- RpsI, Ribosomal protein S9 (COG0103): AArcSl_RS13735 (WP_119820437.1, 132 aa)
- RpsJ, Ribosomal protein S10 (COG0051): AArcSl_RS03945 (WP_119815319.1, 102 aa), AArcSl_RS07650 (WP_119817252.1, 110 aa)
- RpsK, Ribosomal protein S11 (COG0100): AArcSl_RS13710 (WP_119820424.1, 129 aa)
- RpsL, Ribosomal protein S12 (COG0048): AArcSl_RS02875 (WP_089672529.1, 142 aa)
- RpsM, Ribosomal protein S13 (COG0099): AArcSl_RS13700 (WP_119820418.1, 177 aa)
- RpsN, Ribosomal protein S14 (COG0199): AArcSl_RS03445 (WP_119815079.1, 66 aa)
- RpsO, Ribosomal protein S15P/S13E (COG0184): AArcSl_RS13345 (WP_119820229.1, 155 aa)
- RpsQ, Ribosomal protein S17 (COG0186): AArcSl_RS03470 (WP_119815094.1, 114 aa)
- RpsS, Ribosomal protein S19 (COG0185): AArcSl_RS03495 (WP_119815108.1, 140 aa)
Not found in this genome: RpsA (COG0539), RpsF (COG0360), RpsP (COG0228), RpsR (COG0238), RpsT (COG0268), RpsU (COG0828)

Pathway or system: Ribosome 30S subunit.
